EMBL GEMs Mycoplasma imitans ATCC 51306: Carbohydrates and related molecules
Organism: Mycoplasma imitans ATCC 51306
3 reactions and 3 genes.
The model file names no subsystems; reactions are grouped by the subsystem or pathway that their identifiers have in BiGG, VMH, KEGG or MetaCyc, so a group may be only a fragment of its pathway.

reaction | equation | compartment | EC | gene rule | PMID
ARABRr: Arabinose reductase | L-Arabinose + H+ + NADPH ⇌ NADP+ + L Arabinitol | cytosol | 1.1.1.2, 1.1.1.21 | WP_027122062.1 | -
MLTG6: Maltodextrin glucosidase  dextrin | 2 H2O + Dextrin → 2 D-Glucose | cytosol | - | WP_027122155.1 | -
PGMT_B: B phosphoglucomutase | Beta D glucose 6 phosphate ⇌ Beta D Glucose 1 phosphate | cytosol | 5.4.2.6 | WP_084318520.1 | -

Genes: WP_027122062.1, WP_027122155.1, WP_084318520.1